Organism: Durio zibethinus
Source: MapMan bin assignment (PLAZA 5.0)

Genes assigned to this bin (2):
- Duzib205G0751
- Duzib068G0324

MapMan bin: External stimuli response > symbiont > symbiosis signalling pathway > CCaMK-IPD3 kinase complex > component IPD3/CYCLOPS
Identifier: 26.10.1.5.2
Parent bin: External stimuli response > symbiont > symbiosis signalling pathway > CCaMK-IPD3 kinase complex
